Oxidative phosphorylation in Thiohalophilus thiocyanatoxydans

Class: Energy metabolism. Proteins placed by automatic annotation (unreviewed entries).

Member: cytochrome-c oxidase (EC 7.1.1.9). Genes: EDC23_0458 (A0A4R8ISY5), EDC23_0309 (A0A4R8ITI7), EDC23_0467 (A0A4V6QBZ3)
  4 Fe(II)-[cytochrome c] + O2 + 8 H(+)(in) = 4 Fe(III)-[cytochrome c] + 2 H2O + 4 H(+)(out) [RHEA:11436]
Other members. Genes: EDC23_0312 (A0A4R8ISC3), EDC23_0470 (A0A4R8ITX7)
